Lipoprotein biosynthesis (diacylglyceryl transfer) in Nakamurella multipartita DSM 44233

Class: Protein modification. Proteins placed by automatic annotation (unreviewed entries).

Member: phosphatidylglycerol--prolipoprotein diacylglyceryl transferase (EC 2.5.1.145). Genes: lgt (Namu_2569, C8X7H0), lgt (Namu_3073, C8XBQ3)
  L-cysteinyl-[prolipoprotein] + a 1,2-diacyl-sn-glycero-3-phospho-(1'-sn-glycerol) = an S-1,2-diacyl-sn-glyceryl-L-cysteinyl-[prolipoprotein] + sn-glycerol 1-phosphate + H(+) [RHEA:56712]
